# Tryptophan metabolism - Caretta caretta (Loggerhead turtle)
KEGG pathway ccay00380
Organism: Caretta caretta (Loggerhead turtle) (Eukaryotes > Animals > Reptiles > Testudines)
Derived from the reference map by orthology, which does not show that the pathway is active here.
Class: Metabolism > Amino acid metabolism

## Tryptophan metabolism, tryptophan => kynurenine => 2-aminomuconate (module M00038, complete in this genome)
1) L-Tryptophan => L-Formylkynurenine. L-Tryptophan + Oxygen <=> L-Formylkynurenine (R00678, EC 1.13.11.11, 1.13.11.52). Catalysed by tryptophan 2,3-dioxygenase: TDO2 (125635583); indoleamine 2,3-dioxygenase: IDO1 (125626412), IDO2 (125626414).
2) L-Formylkynurenine => L-Kynurenine. L-Formylkynurenine + H2O <=> Formate + L-Kynurenine (R01959, EC 3.5.1.9). Catalysed by arylformamidase: AFMID (125620957).
3) L-Kynurenine => 3-Hydroxy-L-kynurenine. L-Kynurenine + Oxygen + NADPH + H+ <=> 3-Hydroxy-L-kynurenine + NADP+ + H2O (R01960, EC 1.14.13.9). Catalysed by kynurenine 3-monooxygenase: KMO (125644692).
4) 3-Hydroxy-L-kynurenine => 3-Hydroxyanthranilate. 3-Hydroxy-L-kynurenine + H2O <=> 3-Hydroxyanthranilate + L-Alanine (R02668, EC 3.7.1.3). Catalysed by kynureninase: KYNU (125644970).
5) 3-Hydroxyanthranilate => 2-Amino-3-carboxymuconate semialdehyde. 3-Hydroxyanthranilate + Oxygen <=> 2-Amino-3-carboxymuconate semialdehyde (R02665, EC 1.13.11.6). Catalysed by 3-hydroxyanthranilate 3,4-dioxygenase: HAAO (125633573).
6) 2-Amino-3-carboxymuconate semialdehyde => 2-Aminomuconate semialdehyde. 2-Amino-3-carboxymuconate semialdehyde <=> 2-Aminomuconate semialdehyde + CO2 (R04323, EC 4.1.1.45). Catalysed by aminocarboxymuconate-semialdehyde decarboxylase: ACMSD (125644763).
7) 2-Aminomuconate semialdehyde => 2-Aminomuconate. 2-Aminomuconate semialdehyde + NAD+ + H2O <=> 2-Aminomuconate + H+ + NADH (R03889, EC 1.2.1.32). Catalysed by aminomuconate-semialdehyde dehydrogenase: ALDH8A1 (125634150).

## Melatonin biosynthesis, animals, tryptophan => serotonin => melatonin (module M00037, complete in this genome)
1) L-Tryptophan => 5-Hydroxy-L-tryptophan. Tetrahydrobiopterin + L-Tryptophan + Oxygen <=> 5-Hydroxy-L-tryptophan + Dihydrobiopterin + H2O (R01814, EC 1.14.16.4). Catalysed by tryptophan 5-monooxygenase: TPH2 (125630179), TPH1 (125638860).
2) 5-Hydroxy-L-tryptophan => Serotonin. 5-Hydroxy-L-tryptophan <=> Serotonin + CO2 (R02701, EC 4.1.1.28). Catalysed by aromatic-L-amino-acid/L-tryptophan decarboxylase: DDC (125631872).
3) Serotonin => N-Acetylserotonin. Acetyl-CoA + Serotonin <=> CoA + N-Acetylserotonin (R02911, EC 2.3.1.87). Catalysed by arylalkylamine N-acetyltransferase: AANAT (125621375).
4) N-Acetylserotonin => Melatonin. S-Adenosyl-L-methionine + N-Acetylserotonin <=> S-Adenosyl-L-homocysteine + Melatonin (R03130, EC 2.1.1.4). Catalysed by acetylserotonin O-methyltransferase: 125640798, 125640803.

## Further reactions
L-Tryptophan => Tryptamine. L-Tryptophan <=> Tryptamine + CO2 (R00685, EC 4.1.1.105, 4.1.1.28). Catalysed by aromatic-L-amino-acid/L-tryptophan decarboxylase: DDC.
3-Hydroxyanthranilate => Cinnavalininate. 2 3-Hydroxyanthranilate + 4 Oxygen <=> Cinnavalininate + 2 Superoxide + 2 Hydrogen peroxide + 2 H+ (R02670, EC 1.11.1.6). Catalysed by catalase: CAT (125638223).
Indole-3-acetaldehyde => Indole-3-acetate. Indole-3-acetaldehyde + NAD+ + H2O <=> Indole-3-acetate + NADH + H+ (R02678, EC 1.2.1.3). Catalysed by aldehyde dehydrogenase (NAD+): ALDH2 (125622710), ALDH16A1 (125627874); aldehyde dehydrogenase family 9 member A1: ALDH9A1 (125641070); aldehyde dehydrogenase family 7 member A1: ALDH7A1 (125636818).
L-Tryptophan => Indolepyruvate. L-Tryptophan + H2O + Oxygen <=> Indolepyruvate + Ammonia + Hydrogen peroxide (R00677, EC 1.4.3.2). Catalysed by L-amino-acid oxidase: 125621481, 125621772, 125621792, 125621793, 125629566.
L-Formylkynurenine => Formylanthranilate. L-Formylkynurenine + H2O <=> Formylanthranilate + L-Alanine (R03936, EC 3.7.1.3). Catalysed by kynureninase: KYNU.
Formylanthranilate => Anthranilate. Formylanthranilate + H2O <=> Formate + Anthranilate (R00988, EC 3.5.1.9). Catalysed by arylformamidase: AFMID.
L-Kynurenine => Anthranilate. L-Kynurenine + H2O <=> Anthranilate + L-Alanine (R00987, EC 3.7.1.3). Catalysed by kynureninase: KYNU.
L-Kynurenine => 4-(2-Aminophenyl)-2,4-dioxobutanoate. L-Kynurenine + 2-Oxoglutarate <=> 4-(2-Aminophenyl)-2,4-dioxobutanoate + L-Glutamate (R01956, EC 2.6.1.7). Catalysed by kynurenine---oxoglutarate transaminase / cysteine-S-conjugate beta-lyase / glutamine---phenylpyruvate transaminase: KYAT1 (125623342), KYAT3 (125641428); kynurenine/2-aminoadipate aminotransferase: 125635693, 125635695.
3-Hydroxy-L-kynurenine => 4-(2-Amino-3-hydroxyphenyl)-2,4-dioxobutanoate. 3-Hydroxy-L-kynurenine + 2-Oxoglutarate <=> 4-(2-Amino-3-hydroxyphenyl)-2,4-dioxobutanoate + L-Glutamate (R04171, EC 2.6.1.7). Catalysed by kynurenine---oxoglutarate transaminase / cysteine-S-conjugate beta-lyase / glutamine---phenylpyruvate transaminase: KYAT1, KYAT3; kynurenine/2-aminoadipate aminotransferase: 125635693, 125635695.
3-Hydroxykynurenamine => 4,8-Dihydroxyquinoline. 3-Hydroxykynurenamine + Oxygen <=> 4,8-Dihydroxyquinoline + Ammonia + Hydrogen peroxide (R04907, EC 1.4.3.4). Catalysed by monoamine oxidase: MAOA (125642893), 125642900.
2-Oxoadipate => Glutaryl-CoA. 2-Oxoadipate + CoA + NAD+ <=> Glutaryl-CoA + CO2 + NADH + H+ (R01933, EC 1.2.1.-). Catalysed by dihydrolipoyl dehydrogenase: DLD (125630410); 2-oxoglutarate dehydrogenase E2 component (dihydrolipoamide succinyltransferase): DLST (125637594); 2-oxoadipate dehydrogenase E1 component: DHTKD1 (125630524).
Glutaryl-CoA => Crotonoyl-CoA. Glutaryl-CoA + Electron-transferring flavoprotein <=> Crotonoyl-CoA + Reduced electron-transferring flavoprotein + CO2 (R02488, EC 1.3.8.6). Catalysed by glutaryl-CoA dehydrogenase: GCDH (125627717).
Crotonoyl-CoA => (S)-3-Hydroxybutanoyl-CoA. (S)-3-Hydroxybutanoyl-CoA <=> Crotonoyl-CoA + H2O (R03026, EC 4.2.1.17). Catalysed by enoyl-CoA hydratase: ECHS1 (125640519); enoyl-CoA hydratase / 3-hydroxyacyl-CoA dehydrogenase / 3,2-trans-enoyl-CoA isomerase: EHHADH (125642408); enoyl-CoA hydratase / long-chain 3-hydroxyacyl-CoA dehydrogenase: HADHA (125634808).
(S)-3-Hydroxybutanoyl-CoA => Acetoacetyl-CoA. (S)-3-Hydroxybutanoyl-CoA + NAD+ <=> Acetoacetyl-CoA + NADH + H+ (R01975, EC 1.1.1.35). Catalysed by 3-hydroxyacyl-CoA dehydrogenase: HADH (125635262); enoyl-CoA hydratase / 3-hydroxyacyl-CoA dehydrogenase / 3,2-trans-enoyl-CoA isomerase: EHHADH.
Acetoacetyl-CoA => Acetyl-CoA. 2 Acetyl-CoA <=> CoA + Acetoacetyl-CoA (R00238, EC 2.3.1.9). Catalysed by acetyl-CoA C-acetyltransferase: ACAT2 (125634003), ACAT1 (125634175).
5-Hydroxy-L-tryptophan => 5-Hydroxy-N-formylkynurenine. 5-Hydroxy-L-tryptophan + Oxygen <=> 5-Hydroxy-N-formylkynurenine (R02702, EC 1.13.11.52). Catalysed by indoleamine 2,3-dioxygenase: IDO1, IDO2.
5-Hydroxy-N-formylkynurenine => 5-Hydroxykynurenine. 5-Hydroxy-N-formylkynurenine + H2O <=> 5-Hydroxykynurenine + Formate (R04911, EC 3.5.1.9). Catalysed by arylformamidase: AFMID.
5-Hydroxykynurenine => 5-Hydroxykynurenamine. 5-Hydroxykynurenamine + CO2 <=> 5-Hydroxykynurenine (R04909, EC 4.1.1.28). Catalysed by aromatic-L-amino-acid/L-tryptophan decarboxylase: DDC.
5-Hydroxykynurenamine => 4,6-Dihydroxyquinoline. 5-Hydroxykynurenamine + H2O + Oxygen <=> 4,6-Dihydroxyquinoline + Ammonia + Hydrogen peroxide + H2O (R04908, EC 1.4.3.4). Catalysed by monoamine oxidase: MAOA, 125642900.
Serotonin => 5-Hydroxyindoleacetaldehyde. Serotonin + H2O + Oxygen <=> 5-Hydroxyindoleacetaldehyde + Ammonia + Hydrogen peroxide (R02908, EC 1.4.3.4). Catalysed by monoamine oxidase: MAOA, 125642900.
5-Hydroxyindoleacetaldehyde => 5-Hydroxyindoleacetate. 5-Hydroxyindoleacetaldehyde + NAD+ + H2O <=> 5-Hydroxyindoleacetate + H+ + NADH (R04903, EC 1.2.1.3). Catalysed by aldehyde dehydrogenase (NAD+): ALDH2, ALDH16A1; aldehyde dehydrogenase family 9 member A1: ALDH9A1; aldehyde dehydrogenase family 7 member A1: ALDH7A1.
5-Hydroxyindoleacetate => 5-Methoxyindoleacetate. S-Adenosyl-L-methionine + 5-Hydroxyindoleacetate <=> S-Adenosyl-L-homocysteine + 5-Methoxyindoleacetate (R04905, EC 2.1.1.4). Catalysed by acetylserotonin O-methyltransferase: 125640798, 125640803.
5-Hydroxyindoleacetaldehyde => 5-Hydroxyindoleacetate. 5-Hydroxyindoleacetaldehyde + Oxygen + H2O <=> 5-Hydroxyindoleacetate + Hydrogen peroxide (R04904, EC 1.2.3.1). Catalysed by aldehyde oxidase: 125644844, 125644845.
Serotonin => Formyl-5-hydroxykynurenamine. Serotonin + Oxygen <=> Formyl-5-hydroxykynurenamine (R02909, EC 1.13.11.52). Catalysed by indoleamine 2,3-dioxygenase: IDO1, IDO2.
Melatonin => Formyl-N-acetyl-5-methoxykynurenamine. Melatonin + Oxygen <=> Formyl-N-acetyl-5-methoxykynurenamine (R03628, EC 1.13.11.52). Catalysed by indoleamine 2,3-dioxygenase: IDO1, IDO2.
Melatonin => 6-Hydroxymelatonin. Melatonin + [Reduced NADPH---hemoprotein reductase] + Oxygen <=> 6-Hydroxymelatonin + [Oxidized NADPH---hemoprotein reductase] + H2O (R03629, EC 1.14.14.1). Catalysed by cytochrome P450 family 1 subfamily B1: CYP1B1 (125633811).
Tryptamine => Indole-3-acetaldehyde. Tryptamine + H2O + Oxygen <=> Indole-3-acetaldehyde + Ammonia + Hydrogen peroxide (R02173, EC 1.4.3.22, 1.4.3.4). Catalysed by monoamine oxidase: MAOA, 125642900; diamine oxidase: AOC1 (125632975).

## Modules complete in this genome
Melatonin biosynthesis, animals, tryptophan => serotonin => melatonin (M00037)
Tryptophan metabolism, tryptophan => kynurenine => 2-aminomuconate (M00038)
NAD biosynthesis, tryptophan => quinolinate => NAD (M00912)
